Sec pathway in Hydrogenovibrio crunogenus SP-41

Genome GCF_004786015.1 (Gammaproteobacteria); 8 of 9 orthologous groups present.

- SecA, Preprotein translocase subunit SecA (COG0653): GHNINEIG_RS03100 (WP_135795291.1, 909 aa)
- SecB, Preprotein translocase subunit SecB (COG1952): GHNINEIG_RS10295 (WP_135796567.1, 149 aa)
- SecE, Preprotein translocase subunit SecE (COG0690): GHNINEIG_RS01455 (WP_135795008.1, 127 aa)
- SecG, Protein translocase subunit SecG (COG1314): GHNINEIG_RS04360 (WP_135795512.1, 106 aa)
- SecY, Preprotein translocase subunit SecY (COG0201): GHNINEIG_RS01620 (WP_011369736.1, 437 aa)
- Srp, Signal recognition particle GTPase Srp/Ffh (COG0541): GHNINEIG_RS05275 (WP_135795679.1, 459 aa)
- FtsY, Signal recognition particle GTPase FtsY (COG0552): GHNINEIG_RS10210 (WP_135796556.1, 373 aa)
- YidC, Membrane protein insertase Oxa1/YidC/SpoIIIJ (COG0706): GHNINEIG_RS11625 (WP_135796788.1, 551 aa)
Not found in this genome: Oxa1 (COG1422)
